L-tryptophan biosynthesis in Rhizoctonia solani AG-1 IA

Class: Amino-acid biosynthesis. Proteins placed by automatic annotation (unreviewed entries).

Sub-pathway: L-tryptophan from chorismate
Step 4 of 5: indole-3-glycerol-phosphate synthase (EC 4.1.1.48); phosphoribosylanthranilate isomerase (EC 5.3.1.24); anthranilate synthase (EC 4.1.3.27). Genes: AG1IA_03963 (L8WVG8)
  1-(2-carboxyphenylamino)-1-deoxy-D-ribulose 5-phosphate + H(+) = (1S,2R)-1-C-(indol-3-yl)glycerol 3-phosphate + CO2 + H2O [RHEA:23476]
  N-(5-phospho-beta-D-ribosyl)anthranilate = 1-(2-carboxyphenylamino)-1-deoxy-D-ribulose 5-phosphate [RHEA:21540]
  chorismate + L-glutamine = anthranilate + pyruvate + L-glutamate + H(+) [RHEA:21732]
Step 5 of 5: tryptophan synthase (EC 4.2.1.20). Genes: AG1IA_01014 (L8X781)
  (1S,2R)-1-C-(indol-3-yl)glycerol 3-phosphate + L-serine = D-glyceraldehyde 3-phosphate + L-tryptophan + H2O [RHEA:10532]
